L-valine biosynthesis in Candidatus Macondimonas diazotrophica

Class: Amino-acid biosynthesis. Proteins placed by automatic annotation (unreviewed entries).

Sub-pathway: L-valine from pyruvate
Step 1 of 4: acetolactate synthase (EC 2.2.1.6). Genes: ilvB (E4680_12195, A0A4Z0F6C3), ilvN (E4680_12190, A0A4Z0F772)
  2 pyruvate + H(+) = (2S)-2-acetolactate + CO2 [RHEA:25249]
Step 2 of 4: ketol-acid reductoisomerase (NADP(+)) (EC 1.1.1.86); ketol-acid reductoisomerase [NAD(P)(+)] (EC 1.1.1.383). Genes: ilvC (E4680_12185, A0A4Z0F7T6)
  (2R)-2,3-dihydroxy-3-methylbutanoate + NADP(+) = (2S)-2-acetolactate + NADPH + H(+) [RHEA:22068]
  (2R,3R)-2,3-dihydroxy-3-methylpentanoate + NADP(+) = (S)-2-ethyl-2-hydroxy-3-oxobutanoate + NADPH + H(+) [RHEA:13493]
Step 3 of 4: dihydroxy-acid dehydratase (EC 4.2.1.9). Genes: ilvD (E4680_05455, A0A4Z0FAA4)
  (2R,3R)-2,3-dihydroxy-3-methylpentanoate = (S)-3-methyl-2-oxopentanoate + H2O [RHEA:27694]
  (2R)-2,3-dihydroxy-3-methylbutanoate = 3-methyl-2-oxobutanoate + H2O [RHEA:24809]
Step 4 of 4: branched-chain-amino-acid transaminase (EC 2.6.1.42). Genes: ilvE (E4680_09420, A0A4Z0F7L4), ilvE (E4680_01330, A0A4Z0FCE1)
  L-leucine + 2-oxoglutarate = 4-methyl-2-oxopentanoate + L-glutamate [RHEA:18321]
  L-valine + 2-oxoglutarate = 3-methyl-2-oxobutanoate + L-glutamate [RHEA:24813]
  L-isoleucine + 2-oxoglutarate = (S)-3-methyl-2-oxopentanoate + L-glutamate [RHEA:24801]
